Translation factors in Haloarcula marismortui ATCC 43049

Genome GCF_000011085.1 (Euryarchaeota); 12 of 21 orthologous groups present.

- Efp, Translation elongation factor P (EF-P)/translation initiation factor 5A (eIF-5A) (COG0231): RR_RS12565 (WP_004515075.1, 126 aa)
- InfA, Translation initiation factor IF-1 (COG0361): RR_RS09515 (WP_049909223.1, 98 aa), RR_RS15060 (WP_004516096.1, 95 aa)
- FusA, Translation elongation factor EF-G, a GTPase (COG0480): RR_RS14780 (WP_004959082.1, 728 aa)
- InfB, Translation initiation factor IF-2, a GTPase (COG0532): RR_RS18220 (WP_007189198.1, 601 aa)
- SUI2, Translation initiation factor 2, alpha subunit (eIF-2alpha) (COG1093): RR_RS19585 (WP_004963592.1, 266 aa)
- GCD2, Translation initiation factor 2B subunit, eIF-2B alpha/beta/delta family (COG1184): RR_RS05330 (WP_007188378.1, 283 aa), RR_RS12700 (WP_011223946.1, 283 aa), RR_RS13990 (WP_049938974.1, 431 aa)
- eRF1, Peptide chain release factor 1 (eRF1) (COG1503): RR_RS18050 (WP_011224646.1, 418 aa), RR_RS19345 (WP_049939114.1, 297 aa)
- GCD7, Translation initiation factor 2, beta subunit (eIF-2beta)/eIF-5 N-terminal domain (COG1601): RR_RS04650 (WP_004963147.1, 203 aa), RR_RS09005 (WP_011223454.1, 134 aa)
- TIF6, Translation initiation factor 6 (eIF-6) (COG1976): RR_RS17820 (WP_011222931.1, 221 aa)
- EFB1, Translation elongation factor EF-1beta (COG2092): RR_RS05200 (WP_004962801.1, 88 aa)
- TEF1, Translation elongation factor EF-1alpha (GTPase) (COG5256): RR_RS14750 (WP_007189404.1, 421 aa)
- GCD11, Translation initiation factor 2, gamma subunit (eIF-2gamma, GTPase) (COG5257): RR_RS16595 (WP_004960453.1, 409 aa)
Not found in this genome: SUI1 (COG0023), TufA (COG0050), Pth (COG0193), PrfA (COG0216), Tsf (COG0264), InfC (COG0290), PrfB (COG1186), SelB (COG3276), PrfC (COG4108)
